Pathway: Phenylalanine metabolism - Sphaerotilus microaerophilus
KEGG pathway smio00360
Organism: Sphaerotilus microaerophilus (Prokaryotes > Bacteria > Betaproteobacteria > Sphaerotilus)
Derived from the reference map by orthology, which does not show that the pathway is active here.
Class: Metabolism > Amino acid metabolism

Phenylacetate degradation, phenylaxetate => acetyl-CoA/succinyl-CoA (module M00878, partly present)
1) Phenylacetic acid => Phenylacetyl-CoA. ATP + Phenylacetic acid + CoA <=> AMP + Diphosphate + Phenylacetyl-CoA (R02539, EC 6.2.1.30). Catalysed by phenylacetate-CoA ligase: paaK (CATMQ487_22050).
2) Phenylacetyl-CoA => 2-(1,2-Epoxy-1,2-dihydrophenyl)acetyl-CoA. Phenylacetyl-CoA + Oxygen + NADPH + H+ <=> 2-(1,2-Epoxy-1,2-dihydrophenyl)acetyl-CoA + H2O + NADP+ (R09838, EC 1.14.13.149). Catalysed by ring-1,2-phenylacetyl-CoA epoxidase subunit PaaA: paaA (CATMQ487_22060); ring-1,2-phenylacetyl-CoA epoxidase subunit PaaB: paaB (CATMQ487_22070); ring-1,2-phenylacetyl-CoA epoxidase subunit PaaC: paaC (CATMQ487_22080); ring-1,2-phenylacetyl-CoA epoxidase subunit PaaD: paaD (CATMQ487_22090); ring-1,2-phenylacetyl-CoA epoxidase subunit PaaE: paaE (CATMQ487_22100).
3) 2-(1,2-Epoxy-1,2-dihydrophenyl)acetyl-CoA <=> 2-Oxepin-2(3H)-ylideneacetyl-CoA (R09837, EC 5.3.3.18). Catalysed by 2-(1,2-epoxy-1,2-dihydrophenyl)acetyl-CoA isomerase: CATMQ487_22030.
4) 2-Oxepin-2(3H)-ylideneacetyl-CoA => 3-Oxo-5,6-dehydrosuberyl-CoA semialdehyde. 2-Oxepin-2(3H)-ylideneacetyl-CoA + H2O <=> 3-Oxo-5,6-dehydrosuberyl-CoA semialdehyde (R09836, EC 3.3.2.12). Catalysed by oxepin-CoA hydrolase / 3-oxo-5,6-dehydrosuberyl-CoA semialdehyde dehydrogenase: CATMQ487_22130.
5) 3-Oxo-5,6-dehydrosuberyl-CoA semialdehyde => 3-Oxo-5,6-dehydrosuberyl-CoA. 3-Oxo-5,6-dehydrosuberyl-CoA semialdehyde + NADP+ + H2O <=> 3-Oxo-5,6-dehydrosuberyl-CoA + NADPH + H+ (R09820, EC 1.2.1.91). Catalysed by oxepin-CoA hydrolase / 3-oxo-5,6-dehydrosuberyl-CoA semialdehyde dehydrogenase: CATMQ487_22130.
6) 3-Oxo-5,6-dehydrosuberyl-CoA => 5-Carboxy-2-pentenoyl-CoA. 3-Oxo-5,6-dehydrosuberyl-CoA + CoA <=> 5-Carboxy-2-pentenoyl-CoA + Acetyl-CoA (R09839, EC 2.3.1.223). Catalysed by 2-(1,2-epoxy-1,2-dihydrophenyl)acetyl-CoA isomerase: CATMQ487_22030.
7) 5-Carboxy-2-pentenoyl-CoA => (3S)-3-Hydroxyadipyl-CoA. 5-Carboxy-2-pentenoyl-CoA + H2O <=> (3S)-3-Hydroxyadipyl-CoA (R06942, EC 4.2.1.17). Catalysed by enoyl-CoA hydratase: CATMQ487_07490, dcaE (CATMQ487_31840).
8) (3S)-3-Hydroxyadipyl-CoA => 3-Oxoadipyl-CoA. (3S)-3-Hydroxyadipyl-CoA + NAD+ <=> 3-Oxoadipyl-CoA + NADH + H+ (R06941, EC 1.1.1.157). Catalysed by 3-hydroxybutyryl-CoA dehydrogenase: hbdA (CATMQ487_08690).
9) 3-Oxoadipyl-CoA => Succinyl-CoA. Reaction R00829. No gene is listed for this step.

Further reactions
* trans-Cinnamate => cis-3-(3-Carboxyethenyl)-3,5-cyclohexadiene-1,2-diol. trans-Cinnamate + Oxygen + NADH + H+ <=> cis-3-(3-Carboxyethenyl)-3,5-cyclohexadiene-1,2-diol + NAD+ (R06783, EC 1.14.12.19). Catalysed by 3-phenylpropionate/trans-cinnamate dioxygenase ferredoxin reductase component: CATMQ487_08150.
* trans-3-Hydroxycinnamate => trans-2,3-Dihydroxycinnamate. trans-3-Hydroxycinnamate + Oxygen + NADH + H+ <=> trans-2,3-Dihydroxycinnamate + H2O + NAD+ (R06787, EC 1.14.13.127). Catalysed by 3-(3-hydroxy-phenyl)propionate hydroxylase: CATMQ487_16280, CATMQ487_23390, mhpA_1 (CATMQ487_25930), mhpA_2 (CATMQ487_29880).
* trans-2,3-Dihydroxycinnamate => 2-Hydroxy-6-ketononatrienedioate. trans-2,3-Dihydroxycinnamate + Oxygen <=> 2-Hydroxy-6-ketononatrienedioate (R06788, EC 1.13.11.16). Catalysed by 2,3-dihydroxyphenylpropionate 1,2-dioxygenase: mhpB (CATMQ487_25910).
* 2-Hydroxy-2,4-pentadienoate => 4-Hydroxy-2-oxopentanoate. 2-Hydroxy-2,4-pentadienoate + H2O <=> 4-Hydroxy-2-oxopentanoate (R02601, EC 4.2.1.80). Catalysed by 2-keto-4-pentenoate hydratase: hsaE (CATMQ487_02860).
* 3-(2,3-Dihydroxyphenyl)propanoate => 2-Hydroxy-6-oxonona-2,4-diene-1,9-dioate. 3-(2,3-Dihydroxyphenyl)propanoate + Oxygen <=> 2-Hydroxy-6-oxonona-2,4-diene-1,9-dioate (R04376, EC 1.13.11.16). Catalysed by 2,3-dihydroxyphenylpropionate 1,2-dioxygenase: mhpB.
* 3-(3-Hydroxyphenyl)propanoic acid => 3-(2,3-Dihydroxyphenyl)propanoate. 3-(3-Hydroxyphenyl)propanoic acid + Oxygen + NADH + H+ <=> 3-(2,3-Dihydroxyphenyl)propanoate + H2O + NAD+ (R06786, EC 1.14.13.127). Catalysed by 3-(3-hydroxy-phenyl)propionate hydroxylase: CATMQ487_16280, CATMQ487_23390, mhpA_1, mhpA_2.
* Phenylpropanoate => cis-3-(Carboxy-ethyl)-3,5-cyclo-hexadiene-1,2-diol. Phenylpropanoate + Oxygen + NADH + H+ <=> cis-3-(Carboxy-ethyl)-3,5-cyclo-hexadiene-1,2-diol + NAD+ (R06782, EC 1.14.12.19). Catalysed by 3-phenylpropionate/trans-cinnamate dioxygenase ferredoxin reductase component: CATMQ487_08150.
* Phenylacetyl-CoA => Phenylacetic acid. Phenylacetyl-CoA + H2O <=> Phenylacetic acid + CoA (R09840, EC 3.1.2.-). Catalysed by acyl-CoA thioesterase: paaI (CATMQ487_22040).
* Phenylpyruvate <=> L-Phenylalanine. L-Phenylalanine + 2-Oxoglutarate <=> Phenylpyruvate + L-Glutamate (R00694, EC 2.6.1.57, 2.6.1.9). Catalysed by histidinol-phosphate aminotransferase: hisC1 (CATMQ487_03920), hisC2 (CATMQ487_39510); aromatic-amino-acid transaminase: tyrB (CATMQ487_14670), CATMQ487_40760.
* D-Phenylalanine => Phenylpyruvate. D-Phenylalanine + H2O + Quinone <=> Phenylpyruvate + Ammonia + Hydroquinone (R01374, EC 1.4.5.1). Catalysed by D-amino-acid dehydrogenase: CATMQ487_36760.
* Phenylpyruvate => 2-Hydroxyphenylacetate. Phenylpyruvate + Oxygen <=> 2-Hydroxyphenylacetate + CO2 (R01372, EC 1.13.11.27). Catalysed by 4-hydroxyphenylpyruvate dioxygenase: CATMQ487_25790, CATMQ487_39860.
* Phenylacetaldehyde <=> Phenylacetic acid. Phenylacetaldehyde + NAD+ + H2O <=> Phenylacetic acid + NADH + H+ (R02536, EC 1.2.1.39). Catalysed by phenylacetaldehyde dehydrogenase: CATMQ487_34330.
* D-Phenylalanine <=> Phenylpyruvate. D-Phenylalanine + 2-Oxoglutarate <=> Phenylpyruvate + D-Glutamate (R01582, EC 2.6.1.21). Catalysed by D-alanine transaminase: CATMQ487_03120.
* 2-Phenylacetamide => Phenylacetic acid. 2-Phenylacetamide + H2O <=> Phenylacetic acid + Ammonia (R02540, EC 3.5.1.4). Catalysed by amidase: CATMQ487_32470, CATMQ487_40790.
* L-Phenylalanine => 2-Phenylacetamide. L-Phenylalanine + Oxygen <=> 2-Phenylacetamide + CO2 (R00698, EC 1.11.1.21). Catalysed by catalase-peroxidase: katG (CATMQ487_50970).
